# Vitamin B6 metabolism - Streptomyces cadmiisoli
KEGG pathway scad00750
Organism: Streptomyces cadmiisoli (Prokaryotes > Bacteria > Actinomycetota > Streptomyces)
The steps and any description are KEGG's general ones. This genome's genes are matched to them by orthology.
Class: Metabolism > Metabolism of cofactors and vitamins

Reactions
* 2-Oxo-3-hydroxy-4-phosphobutanoate <=> O-Phospho-4-hydroxy-L-threonine. O-Phospho-4-hydroxy-L-threonine + 2-Oxoglutarate <=> 2-Oxo-3-hydroxy-4-phosphobutanoate + L-Glutamate (R05085, EC 2.6.1.52). Catalysed by phosphoserine aminotransferase: serC (DN051_21945).
* Pyridoxine phosphate => Pyridoxal phosphate. Pyridoxine phosphate + Oxygen <=> Hydrogen peroxide + Pyridoxal phosphate (R00278, EC 1.4.3.5). Catalysed by pyridoxamine 5'-phosphate oxidase: DN051_01640, pdxH (DN051_22020), DN051_22210.
* D-Ribose 5-phosphate + D-Glyceraldehyde 3-phosphate + L-Glutamine => Pyridoxal phosphate. D-Ribose 5-phosphate + D-Glyceraldehyde 3-phosphate + L-Glutamine <=> Pyridoxal phosphate + L-Glutamate + 3 H2O + Orthophosphate (R10089, EC 4.3.3.6). Catalysed by pyridoxal 5'-phosphate synthase pdxS subunit: DN051_31110; pyridoxal 5'-phosphate synthase pdxT subunit: pdxT (DN051_31115).
* O-Phospho-4-hydroxy-L-threonine => 4-Hydroxy-L-threonine. O-Phospho-4-hydroxy-L-threonine + H2O <=> 4-Hydroxy-L-threonine + Orthophosphate (R05086, EC 4.2.3.1). Catalysed by threonine synthase: DN051_13435, DN051_21685.
* Pyridoxine <=> Pyridoxal. Pyridoxine + NADP+ <=> Pyridoxal + NADPH + H+ (R01708, EC 1.1.1.65). Catalysed by pyridoxine 4-dehydrogenase: DN051_01085, DN051_02600, DN051_09650, DN051_34215.
* Pyridoxine <=> Pyridoxal. Pyridoxine + Oxygen <=> Pyridoxal + Hydrogen peroxide (R01711, EC 1.4.3.5). Catalysed by pyridoxamine 5'-phosphate oxidase: DN051_01640, pdxH, DN051_22210.
* Pyridoxamine phosphate => Pyridoxal phosphate. Pyridoxamine phosphate + H2O + Oxygen <=> Pyridoxal phosphate + Ammonia + Hydrogen peroxide (R00277, EC 1.4.3.5). Catalysed by pyridoxamine 5'-phosphate oxidase: DN051_01640, pdxH, DN051_22210.
* Pyridoxamine <=> Pyridoxal. Pyridoxamine + H2O + Oxygen <=> Pyridoxal + Ammonia + Hydrogen peroxide (R01710, EC 1.4.3.5). Catalysed by pyridoxamine 5'-phosphate oxidase: DN051_01640, pdxH, DN051_22210.

Modules complete in this genome
* Pyridoxal phosphate biosynthesis, R5P + glyceraldehyde-3P + glutamine => pyridoxal-P (M00916)
